Organism: Nostoc flagelliforme CCNUN1. Proteins placed by automatic annotation (unreviewed entries).

Other members. Genes: COO91_02666 (A0A2K8SN52)

Pathway: UDP-alpha-D-xylose biosynthesis (nucleotide-sugar biosynthesis) in Nostoc flagelliforme CCNUN1.
